IMP biosynthesis via salvage pathway in Planococcus versutus

Class: Purine metabolism. Proteins placed by automatic annotation (unreviewed entries).

Sub-pathway: IMP from hypoxanthine
Step 1 of 1: hypoxanthine phosphoribosyltransferase (EC 2.4.2.8). Genes: I858_007525 (A0A1B1S0Y1)
  IMP + diphosphate = hypoxanthine + 5-phospho-alpha-D-ribose 1-diphosphate [RHEA:17973]
  GMP + diphosphate = guanine + 5-phospho-alpha-D-ribose 1-diphosphate [RHEA:25424]
